# CAM22463
Organism: Mus musculus (translated from human by orthology)
Evidence: text mining, prediction, high-throughput screens or automatic expansion of pathway diagrams; not curated as such by hand
Identifier: CAM22463

Text-mined or predicted regulation:
- Phosphorylation at Ser68 by Csnk2b [Reactome]